Organism: Rhodococcus rhodnii LMG 5362. Proteins placed by automatic annotation (unreviewed entries).

Member: glycerol-3-phosphate dehydrogenase [NAD(P)(+)] (EC 1.1.1.94); glycerol-3-phosphate dehydrogenase (NAD(+)) (EC 1.1.1.8). Genes: gpsA (Rrhod_3605, R7WIN9)
  sn-glycerol 3-phosphate + NAD(+) = dihydroxyacetone phosphate + NADH + H(+) [RHEA:11092]
  sn-glycerol 3-phosphate + NADP(+) = dihydroxyacetone phosphate + NADPH + H(+) [RHEA:11096]

Pathway: glycerophospholipid metabolism (membrane lipid metabolism) in Rhodococcus rhodnii LMG 5362.
